Organism: Candidatus Kurthia intestinigallinarum. Proteins placed by automatic annotation (unreviewed entries).

Sub-pathway: GMP from XMP (L-Gln route)
Step 1 of 1: GMP synthase (glutamine-hydrolyzing) (EC 6.3.5.2). Genes: guaA (QI30_03670, A0A433RWX8)
  XMP + L-glutamine + ATP + H2O = GMP + L-glutamate + AMP + diphosphate + 2 H(+) [RHEA:11680]

Pathway: GMP biosynthesis (purine metabolism) in Candidatus Kurthia intestinigallinarum.
